Organism: Shimia gijangensis. Proteins placed by automatic annotation (unreviewed entries).

Sub-pathway: L-homocysteine from O-succinyl-L-homoserine
Step 1 of 1. Genes: metZ (SAMN05444000_102218, A0A1M6D316)
  O-succinyl-L-homoserine + hydrogen sulfide = L-homocysteine + succinate [RHEA:27826]

Sub-pathway: L-homoserine from L-aspartate
Step 1 of 3: aspartate kinase (EC 2.7.2.4). Genes: SAMN05444000_11789 (A0A1M6P7K3)
  L-aspartate + ATP = 4-phospho-L-aspartate + ADP [RHEA:23776]
Step 2 of 3: aspartate-semialdehyde dehydrogenase (EC 1.2.1.11). Genes: asd (SAMN05444000_11027, A0A1M6K884)
  L-aspartate 4-semialdehyde + phosphate + NADP(+) = 4-phospho-L-aspartate + NADPH + H(+) [RHEA:24284]

Sub-pathway: O-acetyl-L-homoserine from L-homoserine
Step 1 of 1: homoserine O-acetyltransferase (EC 2.3.1.31). Genes: metAA (SAMN05444000_106132, A0A1M6HS45)
  L-homoserine + acetyl-CoA = O-acetyl-L-homoserine + CoA [RHEA:13701]

Not placed at a step:
Other members. Genes: SAMN05444000_14410 (A0A1M6TRW6)

Pathway: L-methionine biosynthesis via de novo pathway (amino-acid biosynthesis) in Shimia gijangensis.
